Organism: Ulvibacter antarcticus. Proteins placed by automatic annotation (unreviewed entries).

Sub-pathway: N-formimidoyl-L-glutamate from L-histidine
Step 1 of 3: histidine ammonia-lyase (EC 4.3.1.3). Genes: BXY75_1084 (A0A3L9YV66)
  L-histidine = trans-urocanate + NH4(+) [RHEA:21232]
Step 2 of 3: urocanate hydratase (EC 4.2.1.49). Genes: BXY75_2463 (A0A3L9YEW4)
  4-imidazolone-5-propanoate = trans-urocanate + H2O [RHEA:13101]
Step 3 of 3: imidazolonepropionase (EC 3.5.2.7). Genes: hutI (BXY75_2049, A0A3L9YKM5)
  4-imidazolone-5-propanoate + H2O = N-formimidoyl-L-glutamate [RHEA:23660]

Pathway: L-histidine degradation into L-glutamate (amino-acid degradation) in Ulvibacter antarcticus.
